Pathway: Acarbose and validamycin biosynthesis - Pectobacterium parvum
KEGG pathway ppav00525
Organism: Pectobacterium parvum (Prokaryotes > Bacteria > Enterobacteria > Pectobacterium)
Projected from a reference pathway through KEGG orthologs, so not all of it need apply to this organism.
Class: Metabolism > Biosynthesis of other secondary metabolites

Reactions
  D-Glucose 1-phosphate => dTDP-glucose. dTTP + D-Glucose 1-phosphate <=> Diphosphate + dTDP-glucose (R02328, EC 2.7.7.24). Catalysed by glucose-1-phosphate thymidylyltransferase: rfbA (LOZ86_07120).
  dTDP-glucose => dTDP-4-oxo-6-deoxy-D-glucose. dTDP-glucose <=> dTDP-4-oxo-6-deoxy-D-glucose + H2O (R06513, EC 4.2.1.46). Catalysed by dTDP-glucose 4,6-dehydratase: rffG (LOZ86_02270).

Compounds on the reference map, across all species
D-Glucose 1-phosphate; dTDP-glucose; dTDP-4-amino-4,6-dideoxy-D-glucose; Acarbose; dTDP-4-oxo-6-deoxy-D-glucose; Validamycin A; 2-epi-5-epi-Valiolone; 2-epi-5-epi-Valiolone 7-phosphate; 5-epi-Valiolone 7-phosphate; 5-epi-Valiolone; 2-Keto-5-epi-valiolone; Valienone; Valienone 7-phosphate; Salbostatin; Cetoniacytone A; Validoxylamine A; alpha-D-Sedoheptulopyranose 7-phosphate; Acarbose 7IV-phosphate; 5-epi-Valiolol 7-phosphate; 1-epi-Valienol 7-phosphate; 1,7-Diphospho-1-epi-valienol; NDP-1-epi-valienol 7-phosphate; dTDP-acarviose-7-phosphate; 1-epi-Valienol 1-phosphate; NDP-1-epi-valienol; Salbostatin 6'-phosphate; Validamine 7-phosphate; Validone 7-phosphate; Validoxylamine A 7'-phosphate; 2-Amino-5-epi-valiolone; 2-Aminovalienone; Cetoniacytone B; Validamycin B; Valienol 1-phosphate; GDP-valienol; Valienol 7-phosphate

Related pathways
  Pentose phosphate pathway; Amino sugar and nucleotide sugar metabolism
